Organism: Pantherophis guttatus. Proteins placed by automatic annotation (unreviewed entries).

Member: alkylglycerone-phosphate synthase (EC 2.5.1.26). Genes: AGPS (A0A6P9CWU2)
  a long chain fatty alcohol + a 1-acylglycerone 3-phosphate = a 1-O-alkylglycerone 3-phosphate + a long-chain fatty acid + H(+) [RHEA:36171]
  1-hexadecanoylglycerone 3-phosphate + hexadecan-1-ol = 1-O-hexadecylglycerone 3-phosphate + hexadecanoate + H(+) [RHEA:40659]
  1-hexadecanoylglycerone 3-phosphate + a long-chain fatty acid = a 1-acylglycerone 3-phosphate + hexadecanoate [RHEA:40727]

Pathway: ether lipid biosynthesis (glycerolipid metabolism) in Pantherophis guttatus.
